PAK5: predicted functional interactions
Reactome functional interaction network. Organism: Homo sapiens.

PAK5 has a predicted functional interaction (classifier score) with CSNK1D (0.92), IQGAP1 (0.89), PAK4 (0.92), RHOJ (0.95), YWHAE (0.89).